Fructose and mannose metabolism in Corynebacterium mastitidis DSM 44356
Subsystem of AGORA2 Corynebacterium mastitidis DSM 44356, a genome-scale metabolic model of Corynebacterium mastitidis DSM 44356, version 2.01. It holds 5 reactions and 5 genes.

1. D-Fructose 1-Phosphate D-Glyceraldehyde-3-Phosphate-Lyase (FBA2), EC 4.1.2.13
   D-Fructose 1-phosphate ⇌ Dihydroxyacetone phosphate + D-Glyceraldehyde  (cytosol)
   Genes: fbaA

2. D-mannitol dehydrogenase (MANAD_D), EC 1.1.1.67, 1.1.1.11
   D-Mannitol + Nicotinamide adenine dinucleotide ⇌ D-Fructose + proton + Nicotinamide adenine dinucleotide - reduced  (cytosol)
   Genes: B140_RS0101110

3. Hexokinase (D-Fructose:ATP) (HEX7), EC 2.7.1.1, 2.7.1.4
   ATP + D-Fructose → ADP + D-Fructose 6-phosphate + proton  (cytosol)
   Genes: B140_RS0105490

4. Mannose-6-Phosphate Isomerase (MAN6PI), EC 5.3.1.8
   D-Mannose 6-phosphate ⇌ D-Fructose 6-phosphate  (cytosol)
   Genes: manA

5. Phosphomannomutase (PMANM), EC 5.4.2.8
   D-Mannose 1-phosphate ⇌ D-Mannose 6-phosphate  (cytosol)
   Genes: B140_RS0106200

Genes: fbaA, B140_RS0105490, manA, B140_RS0101110, B140_RS0106200